Organism: Oryza sativa ssp. japonica
Source: MapMan bin assignment (PLAZA 5.0)

Genes assigned to this bin (1):
- LOC4332781 (protein pleiotropic regulatory locus 1)

MapMan bin: RNA processing > pre-mRNA splicing > spliceosome-associated non-snRNP MOS4-associated complex (MAC) > core components > component PRL1/MAC2
Identifier: 16.2.5.1.3
Parent bin: RNA processing > pre-mRNA splicing > spliceosome-associated non-snRNP MOS4-associated complex (MAC) > core components
